Mannose type O-glycan biosynthesis - Sphaerospermopsis torques-reginae
KEGG pathway stoq00515
Organism: Sphaerospermopsis torques-reginae (Prokaryotes > Bacteria > Cyanobacteriota > Sphaerospermopsis)
Genes are placed on KEGG's reference pathway by orthology. The organism may not use every step.
Only part of this genome's gene assignments is listed here.
Class: Metabolism > Glycan biosynthesis and metabolism

## Reactions
  Dolichyl phosphate D-mannose + [Protein]-L-serine => (Man)1 (Ser/Thr)1. Dolichyl phosphate D-mannose + [Protein]-L-serine <=> Dolichyl phosphate + G13027 (R07620, EC 2.4.1.109). Catalysed by dolichyl-phosphate-mannose-protein mannosyltransferase: K2F26_11365.
